Pentose phosphate pathway in Actibacterium EMB200-NS6

Genome GCF_001305615.1 (Alphaproteobacteria); 6 of 8 orthologous groups present.

- Zwf, Glucose-6-phosphate dehydrogenase (COG0364; EC 1.1.1.49): TQ29_RS07785 (WP_054538694.1, 484 aa)
- Pgl, 6-phosphogluconolactonase (COG0363; EC 3.1.1.31): TQ29_RS07790 (WP_054538695.1, 224 aa)
- Rpe, Ribulose-5-phosphate 3-epimerase (COG0036; EC 5.1.3.1): TQ29_RS11285 (WP_054539235.1, 232 aa)
- RpiA, Ribose 5-phosphate isomerase A (COG0120; EC 5.3.1.6): TQ29_RS12010 (WP_054539355.1, 260 aa)
- TktA, Transketolase (COG0021; EC 2.2.1.1): TQ29_RS10745 (WP_054539151.1, 671 aa), TQ29_RS11250 (WP_054539232.1, 661 aa)
- TalB, Transaldolase (COG0176; EC 2.2.1.2): TQ29_RS05180 (WP_054538294.1, 217 aa)
Not found in this genome: Gnd (COG0362), RpiB (COG0698)
